One subsystem of Path2Models BMID000000140908, a genome-scale metabolic model of Vibrio sp. EJY3: 3 reactions and 4 genes.
The model assigns no subsystems; reactions are grouped by the KEGG pathway of their KEGG reaction, so a group may be only a fragment of its pathway. Arrows are two-way because the pipeline did not curate directions.

1. 3-hydroxy-5-methylhex-4-enoyl-CoA:NAD+ oxidoreductase, EC 1.1.1.35
   H(+) + NADH(2-) + 5-methyl-3-oxo-4-hexenoyl-CoA <-> 3-hydroxy-5-methylhex-4-enoyl-CoA + NAD(+)  (intracellular)
   Genes: VEJY3_00140 or VEJY3_11375
   KEGG R08094

2. 3-hydroxy-5-methylhex-4-enoyl-CoA hydro-lyase, EC 4.2.1.-, 4.2.1.17
   H2O + (2E)-5-methylhexa-2,4-dienoyl-CoA <-> 3-hydroxy-5-methylhex-4-enoyl-CoA  (intracellular)
   Genes: VEJY3_00140 or VEJY3_11375
   KEGG R08093

3. 3-hydroxy-3-(4-methylpent-3-en-1-yl)glutaryl-CoA acetate-lyase (7-methyl-3-oxooct-6-enoyl-CoA-forming), EC 4.1.3.26, 4.1.3.4
   4 H(+) + acetate + 7-methyl-3-oxooct-6-enoyl-CoA OK <-> 4 H(+) + 3-hydroxy-3-(4-methylpent-3-en-1-yl)glutaryl-CoA(5-)  (intracellular)
   Genes: VEJY3_18521 or VEJY3_20641
   KEGG R08090

Subsystem: Geraniol degradation